Organism: Geodermatophilus obscurus DSM 43160. Proteins placed by automatic annotation (unreviewed entries).

Sub-pathway: (S)-tetrahydrodipicolinate from L-aspartate
Step 1 of 4: aspartate kinase (EC 2.7.2.4). Genes: Gobs_0504 (D2S669)
  L-aspartate + ATP = 4-phospho-L-aspartate + ADP [RHEA:23776]
Step 2 of 4: aspartate-semialdehyde dehydrogenase (EC 1.2.1.11). Genes: asd (Gobs_0505, D2S670)
  L-aspartate 4-semialdehyde + phosphate + NADP(+) = 4-phospho-L-aspartate + NADPH + H(+) [RHEA:24284]
Step 3 of 4: 4-hydroxy-tetrahydrodipicolinate synthase (EC 4.3.3.7). Genes: dapA (Gobs_3944, D2SDU6)
  L-aspartate 4-semialdehyde + pyruvate = (2S,4S)-4-hydroxy-2,3,4,5-tetrahydrodipicolinate + H2O + H(+) [RHEA:34171]
Step 4 of 4: 4-hydroxy-tetrahydrodipicolinate reductase (EC 1.17.1.8). Genes: dapB (Gobs_3951, D2SDV2)
  (S)-2,3,4,5-tetrahydrodipicolinate + NADP(+) + H2O = (2S,4S)-4-hydroxy-2,3,4,5-tetrahydrodipicolinate + NADPH + H(+) [RHEA:35331]
  (S)-2,3,4,5-tetrahydrodipicolinate + NAD(+) + H2O = (2S,4S)-4-hydroxy-2,3,4,5-tetrahydrodipicolinate + NADH + H(+) [RHEA:35323]

Sub-pathway: DL-2,6-diaminopimelate from LL-2,6-diaminopimelate
Step 1 of 1: diaminopimelate epimerase (EC 5.1.1.7). Genes: dapF (Gobs_3907, D2SDR0)
  (2S,6S)-2,6-diaminopimelate = meso-2,6-diaminopimelate [RHEA:15393]

Sub-pathway: L-lysine from DL-2,6-diaminopimelate
Step 1 of 1: diaminopimelate decarboxylase (EC 4.1.1.20). Genes: lysA (Gobs_4154, D2SET1)
  meso-2,6-diaminopimelate + H(+) = L-lysine + CO2 [RHEA:15101]

Pathway: L-lysine biosynthesis via DAP pathway (amino-acid biosynthesis) in Geodermatophilus obscurus DSM 43160.
